GMP biosynthesis in Nonomuraea mesophila

Class: Purine metabolism. Proteins placed by automatic annotation (unreviewed entries).

Sub-pathway: GMP from XMP (L-Gln route)
Step 1 of 1: GMP synthase (glutamine-hydrolyzing) (EC 6.3.5.2). Genes: guaA (E1295_20620, A0A4R5FEX8)
  XMP + L-glutamine + ATP + H2O = GMP + L-glutamate + AMP + diphosphate + 2 H(+) [RHEA:11680]
